# Amino sugar and nucleotide sugar metabolism - Kytococcus sedentarius
KEGG pathway kse00520
Organism: Kytococcus sedentarius (Prokaryotes > Bacteria > Actinomycetota > Kytococcus)
Genes are placed on KEGG's reference pathway by orthology. The organism may not use every step.
Only part of this genome's gene assignments is listed here.
Class: Metabolism > Glycan biosynthesis and metabolism

UDP-MurNAc biosynthesis, Fru-6P => UDP-MurNAc (module M00995, complete in this genome)
1) D-Fructose 6-phosphate => D-Glucosamine 6-phosphate. L-Glutamine + D-Fructose 6-phosphate <=> L-Glutamate + D-Glucosamine 6-phosphate (R00768, EC 2.6.1.16). Catalysed by glutamine---fructose-6-phosphate transaminase (isomerizing): Ksed_07350, Ksed_16920.
2) D-Glucosamine 6-phosphate <=> alpha-D-Glucosamine 1-phosphate. alpha-D-Glucosamine 1-phosphate <=> D-Glucosamine 6-phosphate (R02060, EC 5.4.2.10). Catalysed by phosphoglucosamine mutase: Ksed_20510.
3) alpha-D-Glucosamine 1-phosphate => N-Acetyl-alpha-D-glucosamine 1-phosphate. Acetyl-CoA + alpha-D-Glucosamine 1-phosphate <=> CoA + N-Acetyl-alpha-D-glucosamine 1-phosphate (R05332, EC 2.3.1.157). Catalysed by bifunctional UDP-N-acetylglucosamine pyrophosphorylase / glucosamine-1-phosphate N-acetyltransferase: Ksed_03480.
4) N-Acetyl-alpha-D-glucosamine 1-phosphate => UDP-N-acetyl-alpha-D-glucosamine. UTP + N-Acetyl-alpha-D-glucosamine 1-phosphate <=> Diphosphate + UDP-N-acetyl-alpha-D-glucosamine (R00416, EC 2.7.7.23). Catalysed by bifunctional UDP-N-acetylglucosamine pyrophosphorylase / glucosamine-1-phosphate N-acetyltransferase: Ksed_03480.
5) UDP-N-acetyl-alpha-D-glucosamine => UDP-N-acetyl-3-(1-carboxyvinyl)-D-glucosamine. Phosphoenolpyruvate + UDP-N-acetyl-alpha-D-glucosamine <=> UDP-N-acetyl-3-(1-carboxyvinyl)-D-glucosamine + Orthophosphate (R00660, EC 2.5.1.7). Catalysed by UDP-N-acetylglucosamine 1-carboxyvinyltransferase: Ksed_15700.
6) UDP-N-acetyl-3-(1-carboxyvinyl)-D-glucosamine => UDP-N-acetylmuramate. UDP-N-acetylmuramate + NAD+ <=> UDP-N-acetyl-3-(1-carboxyvinyl)-D-glucosamine + NADH + H+ (R03191, EC 1.3.1.98). Catalysed by UDP-N-acetylmuramate dehydrogenase: Ksed_21170. Alternatively: UDP-N-acetylmuramate + NADP+ <=> UDP-N-acetyl-3-(1-carboxyvinyl)-D-glucosamine + NADPH + H+ (R03192, EC 1.3.1.98). Catalysed by UDP-N-acetylmuramate dehydrogenase: Ksed_21170.

GDP-Man biosynthesis, Fru-6P => GDP-Man (module M01000, complete in this genome)
1) D-Fructose 6-phosphate <=> D-Mannose 6-phosphate. D-Mannose 6-phosphate <=> D-Fructose 6-phosphate (R00772, EC 5.3.1.8). Catalysed by mannose-6-phosphate isomerase: Ksed_18490; glucose/mannose-6-phosphate isomerase: Ksed_08570.
2) D-Mannose 6-phosphate <=> D-Mannose 1-phosphate (R01818, EC 5.4.2.8). Catalysed by phosphomannomutase: Ksed_08160, Ksed_08560.
3) D-Mannose 1-phosphate <=> GDP-mannose. GTP + D-Mannose 1-phosphate <=> Diphosphate + GDP-mannose (R00885, EC 2.7.7.13). Catalysed by mannose-1-phosphate guanylyltransferase: Ksed_07880.

UDP-Glc biosynthesis, Glc => UDP-Glc (module M00549, partly present)
1) alpha-D-Glucose => alpha-D-Glucose 6-phosphate. ATP + alpha-D-Glucose <=> ADP + alpha-D-Glucose 6-phosphate (R01786, EC 2.7.1.2). Catalysed by glucokinase: Ksed_16120. Alternatively: Polyphosphate + alpha-D-Glucose <=> Polyphosphate + alpha-D-Glucose 6-phosphate (R02189, EC 2.7.1.63). Catalysed by polyphosphate glucokinase: Ksed_12150.
2) alpha-D-Glucose 6-phosphate <=> D-Glucose 1-phosphate. Reaction R00959.
3) D-Glucose 1-phosphate <=> UDP-glucose. UTP + D-Glucose 1-phosphate <=> Diphosphate + UDP-glucose (R00289, EC 2.7.7.9). Catalysed by UTP--glucose-1-phosphate uridylyltransferase: Ksed_23880.

Further reactions
UDP-glucose => UDP-glucuronate. UDP-glucose + H2O + 2 NAD+ <=> UDP-glucuronate + 2 NADH + 2 H+ (R00286, EC 1.1.1.22). Catalysed by UDPglucose 6-dehydrogenase: Ksed_26860.
UDP-glucose <=> UDP-alpha-D-galactose (R00291, EC 5.1.3.2). Catalysed by UDP-glucose 4-epimerase: Ksed_18870.
UDP-N-acetyl-alpha-D-glucosamine <=> UDP-N-acetyl-D-mannosamine (R00420, EC 5.1.3.14). Catalysed by UDP-N-acetylglucosamine 2-epimerase (non-hydrolysing): Ksed_26840.
N-Acetyl-D-glucosamine 6-phosphate => D-Glucosamine 6-phosphate. N-Acetyl-D-glucosamine 6-phosphate + H2O <=> D-Glucosamine 6-phosphate + Acetate (R02059, EC 3.5.1.25). Catalysed by N-acetylglucosamine-6-phosphate deacetylase: Ksed_16890.
N-Acetyl-D-glucosamine => N-Acetyl-D-glucosamine 6-phosphate. Protein N(pi)-phospho-L-histidine + N-Acetyl-D-glucosamine <=> Protein histidine + N-Acetyl-D-glucosamine 6-phosphate (R05199, EC 2.7.1.193). Catalysed by sugar PTS system EIIA component: Ksed_16940; N-acetylglucosamine PTS system EIICBA or EIICB component: Ksed_16900.
Chitobiose => N-Acetyl-D-glucosamine. Chitobiose + H2O <=> 2 N-Acetyl-D-glucosamine (R00022, EC 3.2.1.52). Catalysed by beta-N-acetylhexosaminidase: Ksed_07520.
N-Acetylmuramate => N-Acetylmuramic acid 6-phosphate. N-Acetylmuramate + Protein N(pi)-phospho-L-histidine <=> N-Acetylmuramic acid 6-phosphate + Protein histidine (R08559, EC 2.7.1.192). Catalysed by sugar PTS system EIIA component: Ksed_16940.
alpha-D-Glucose 6-phosphate <=> beta-D-Fructose 6-phosphate (R02740, EC 5.3.1.9). Catalysed by glucose-6-phosphate isomerase: Ksed_13190; glucose/mannose-6-phosphate isomerase: Ksed_08570.
alpha-D-Glucose 6-phosphate <=> D-Fructose 6-phosphate (R13199, EC 5.3.1.9). Catalysed by glucose-6-phosphate isomerase: Ksed_13190; glucose/mannose-6-phosphate isomerase: Ksed_08570.
D-Glucose 1-phosphate <=> ADP-glucose. ATP + D-Glucose 1-phosphate <=> Diphosphate + ADP-glucose (R00948, EC 2.7.7.27). Catalysed by glucose-1-phosphate adenylyltransferase: Ksed_14760.
D-Fructose => D-Fructose 6-phosphate. ATP + D-Fructose <=> ADP + D-Fructose 6-phosphate (R00760, EC 2.7.1.4). Catalysed by fructokinase: Ksed_20450.
D-Glucose => alpha-D-Glucose 6-phosphate. Protein N(pi)-phospho-L-histidine + D-Glucose <=> Protein histidine + alpha-D-Glucose 6-phosphate (R02738, EC 2.7.1.199). Catalysed by sugar PTS system EIIA component: Ksed_16940.

Modules complete in this genome
UDP-GlcNAc biosynthesis, prokaryotes, Fru-6P => UDP-GlcNAc (M00909)
UDP-MurNAc biosynthesis, Fru-6P => UDP-MurNAc (M00995)
GDP-Man biosynthesis, Fru-6P => GDP-Man (M01000)
